MapMan bin: Photosynthesis > photophosphorylation > chlororespiration > NADH dehydrogenase-like (NDH) complex > subcomplex A > component NdhL
Species: Oryza brachyantha
Database: MapMan bin assignment (PLAZA 5.0)
Identifier: 1.1.8.1.2.5
Parent bin: Photosynthesis > photophosphorylation > chlororespiration > NADH dehydrogenase-like (NDH) complex > subcomplex A

Genes assigned to this bin (1):
- OB09G16600
